# Pinene, camphor and geraniol degradation - Kluyvera intermedia
KEGG pathway kie00907
Organism: Kluyvera intermedia (Prokaryotes > Bacteria > Enterobacteria > Kluyvera)
Projected from a reference pathway through KEGG orthologs, so not all of it need apply to this organism.
Class: Metabolism > Metabolism of terpenoids and polyketides

[Reactions]
  Geraniol => Geranial. Geraniol + NADP+ <=> Geranial + NADPH + H+ (R03581, EC 1.1.1.183). Catalysed by alcohol/geraniol dehydrogenase (NADP+): adhC2_1 (NCTC12125_03163).
  7-Methyl-3-oxo-6-octenoyl-CoA => 5-Methylhex-4-enoyl-CoA. 7-Methyl-3-oxo-6-octenoyl-CoA + CoA <=> 5-Methylhex-4-enoyl-CoA + Acetyl-CoA (R08091, EC 2.3.1.16). Catalysed by acetyl-CoA acyltransferase: fadI (NCTC12125_00334), fadA_1 (NCTC12125_03551).
  (2E)-5-Methylhexa-2,4-dienoyl-CoA => 3-Hydroxy-5-methylhex-4-enoyl-CoA. (2E)-5-Methylhexa-2,4-dienoyl-CoA + H2O <=> 3-Hydroxy-5-methylhex-4-enoyl-CoA (R08093, EC 4.2.1.17). Catalysed by enoyl-CoA hydratase: echA8_2 (NCTC12125_01348); 3-hydroxyacyl-CoA dehydrogenase / enoyl-CoA hydratase / 3-hydroxybutyryl-CoA epimerase: fadJ (NCTC12125_00335); 3-hydroxyacyl-CoA dehydrogenase / enoyl-CoA hydratase / 3-hydroxybutyryl-CoA epimerase / enoyl-CoA isomerase: fadB (NCTC12125_03550).
  3-Hydroxy-5-methylhex-4-enoyl-CoA => 5-Methyl-3-oxo-4-hexenoyl-CoA. 3-Hydroxy-5-methylhex-4-enoyl-CoA + NAD+ <=> 5-Methyl-3-oxo-4-hexenoyl-CoA + NADH + H+ (R08094, EC 1.1.1.35). Catalysed by 3-hydroxyacyl-CoA dehydrogenase / enoyl-CoA hydratase / 3-hydroxybutyryl-CoA epimerase: fadJ; 3-hydroxyacyl-CoA dehydrogenase / enoyl-CoA hydratase / 3-hydroxybutyryl-CoA epimerase / enoyl-CoA isomerase: fadB.
  5-Methyl-3-oxo-4-hexenoyl-CoA => 3-Methylcrotonyl-CoA. 5-Methyl-3-oxo-4-hexenoyl-CoA + CoA <=> 3-Methylcrotonyl-CoA + Acetyl-CoA (R08095, EC 2.3.1.16). Catalysed by acetyl-CoA acyltransferase: fadI, fadA_1.
  cis-2-Methyl-5-isopropylhexa-2,5-dienoyl-CoA => 3-Hydroxy-2,6-dimethyl-5-methylene-heptanoyl-CoA. cis-2-Methyl-5-isopropylhexa-2,5-dienoyl-CoA + H2O <=> 3-Hydroxy-2,6-dimethyl-5-methylene-heptanoyl-CoA (R06411, EC 4.2.1.17). Catalysed by enoyl-CoA hydratase: echA8_2; 3-hydroxyacyl-CoA dehydrogenase / enoyl-CoA hydratase / 3-hydroxybutyryl-CoA epimerase: fadJ; 3-hydroxyacyl-CoA dehydrogenase / enoyl-CoA hydratase / 3-hydroxybutyryl-CoA epimerase / enoyl-CoA isomerase: fadB.
  trans-2-Methyl-5-isopropylhexa-2,5-dienoyl-CoA => 3-Hydroxy-2,6-dimethyl-5-methylene-heptanoyl-CoA. trans-2-Methyl-5-isopropylhexa-2,5-dienoyl-CoA + H2O <=> 3-Hydroxy-2,6-dimethyl-5-methylene-heptanoyl-CoA (R06412, EC 4.2.1.17). Catalysed by enoyl-CoA hydratase: echA8_2; 3-hydroxyacyl-CoA dehydrogenase / enoyl-CoA hydratase / 3-hydroxybutyryl-CoA epimerase: fadJ; 3-hydroxyacyl-CoA dehydrogenase / enoyl-CoA hydratase / 3-hydroxybutyryl-CoA epimerase / enoyl-CoA isomerase: fadB.
  Nerol => cis-Citral. Nerol + NADP+ <=> cis-Citral + NADPH + H+ (R08083, EC 1.1.1.183). Catalysed by alcohol/geraniol dehydrogenase (NADP+): adhC2_1.
